Pathway: Amino sugar and nucleotide sugar metabolism - Candidatus Rhabdochlamydia oedothoracis
KEGG pathway rhaw00520
Organism: Candidatus Rhabdochlamydia oedothoracis (Prokaryotes > Bacteria > Chlamydiota > Rhabdochlamydia)
Derived from the reference map by orthology, which does not show that the pathway is active here.
Class: Metabolism > Glycan biosynthesis and metabolism

UDP-GlcA/GalA biosynthesis, UDP-Glc => UDP-GlcA => UDP-GalA (module M00999, complete in this genome)
1) UDP-glucose => UDP-glucuronate. UDP-glucose + H2O + 2 NAD+ <=> UDP-glucuronate + 2 NADH + 2 H+ (R00286, EC 1.1.1.22). Catalysed by UDPglucose 6-dehydrogenase: RHABOEDO_001088.
2) UDP-glucuronate <=> UDP-D-galacturonate (R01385, EC 5.1.3.6). Catalysed by UDP-glucuronate 4-epimerase: RHABOEDO_000222.

UDP-MurNAc biosynthesis, Fru-6P => UDP-MurNAc (module M00995, partly present)
1) D-Fructose 6-phosphate => D-Glucosamine 6-phosphate. L-Glutamine + D-Fructose 6-phosphate <=> L-Glutamate + D-Glucosamine 6-phosphate (R00768, EC 2.6.1.16). Catalysed by glutamine---fructose-6-phosphate transaminase (isomerizing): RHABOEDO_000950.
2) D-Glucosamine 6-phosphate <=> alpha-D-Glucosamine 1-phosphate. Reaction R02060. No gene is listed for this step.
3) alpha-D-Glucosamine 1-phosphate => N-Acetyl-alpha-D-glucosamine 1-phosphate. Acetyl-CoA + alpha-D-Glucosamine 1-phosphate <=> CoA + N-Acetyl-alpha-D-glucosamine 1-phosphate (R05332, EC 2.3.1.157). Catalysed by glucosamine-1-phosphate N-acetyltransferase: RHABOEDO_000138.
4) N-Acetyl-alpha-D-glucosamine 1-phosphate => UDP-N-acetyl-alpha-D-glucosamine. UTP + N-Acetyl-alpha-D-glucosamine 1-phosphate <=> Diphosphate + UDP-N-acetyl-alpha-D-glucosamine (R00416, EC 2.7.7.23). Catalysed by UDP-N-acetylglucosamine/UDP-N-acetylgalactosamine diphosphorylase: RHABOEDO_000226.
5) UDP-N-acetyl-alpha-D-glucosamine => UDP-N-acetyl-3-(1-carboxyvinyl)-D-glucosamine. Phosphoenolpyruvate + UDP-N-acetyl-alpha-D-glucosamine <=> UDP-N-acetyl-3-(1-carboxyvinyl)-D-glucosamine + Orthophosphate (R00660, EC 2.5.1.7). Catalysed by UDP-N-acetylglucosamine 1-carboxyvinyltransferase: RHABOEDO_000357.
6) UDP-N-acetyl-3-(1-carboxyvinyl)-D-glucosamine => UDP-N-acetylmuramate. UDP-N-acetylmuramate + NAD+ <=> UDP-N-acetyl-3-(1-carboxyvinyl)-D-glucosamine + NADH + H+ (R03191, EC 1.3.1.98). Catalysed by UDP-N-acetylmuramate dehydrogenase: RHABOEDO_000886. Alternatively: UDP-N-acetylmuramate + NADP+ <=> UDP-N-acetyl-3-(1-carboxyvinyl)-D-glucosamine + NADPH + H+ (R03192, EC 1.3.1.98). Catalysed by UDP-N-acetylmuramate dehydrogenase: RHABOEDO_000886.

UDP-Glc biosynthesis, Glc => UDP-Glc (module M00549, partly present)
1) alpha-D-Glucose => alpha-D-Glucose 6-phosphate. ATP + alpha-D-Glucose <=> ADP + alpha-D-Glucose 6-phosphate (R01786, EC 2.7.1.2). Catalysed by glucokinase: RHABOEDO_000143.
2) alpha-D-Glucose 6-phosphate <=> D-Glucose 1-phosphate. D-Glucose 1-phosphate <=> alpha-D-Glucose 6-phosphate (R00959, EC 5.4.2.2). Catalysed by phosphoglucomutase: RHABOEDO_001417.
3) D-Glucose 1-phosphate <=> UDP-glucose. Reaction R00289. No gene is listed for this step.

GDP-Man biosynthesis, Fru-6P => GDP-Man (module M01000, partly present)
1) D-Fructose 6-phosphate <=> D-Mannose 6-phosphate. D-Mannose 6-phosphate <=> D-Fructose 6-phosphate (R00772, EC 5.3.1.8). Catalysed by mannose-1-phosphate guanylyltransferase / mannose-6-phosphate isomerase: RHABOEDO_000015.
2) D-Mannose 6-phosphate <=> D-Mannose 1-phosphate. Reaction R01818. No gene is listed for this step.
3) D-Mannose 1-phosphate <=> GDP-mannose. GTP + D-Mannose 1-phosphate <=> Diphosphate + GDP-mannose (R00885, EC 2.7.7.13). Catalysed by mannose-1-phosphate guanylyltransferase / mannose-6-phosphate isomerase: RHABOEDO_000015.

Further reactions
N-Acetyl-alpha-D-galactosamine 1-phosphate <=> UDP-N-acetyl-D-galactosamine. UTP + N-Acetyl-alpha-D-galactosamine 1-phosphate <=> Diphosphate + UDP-N-acetyl-D-galactosamine (R10183, EC 2.7.7.83). Catalysed by UDP-N-acetylglucosamine/UDP-N-acetylgalactosamine diphosphorylase: RHABOEDO_000226.
UDP-glucuronate => UDP-D-xylose. UDP-glucuronate <=> UDP-D-xylose + CO2 (R01384, EC 4.1.1.35). Catalysed by UDP-glucuronate decarboxylase: RHABOEDO_000220.
alpha-D-Glucose 6-phosphate <=> beta-D-Fructose 6-phosphate (R02740, EC 5.3.1.9). Catalysed by glucose-6-phosphate isomerase: RHABOEDO_001132.
alpha-D-Glucose 6-phosphate <=> D-Fructose 6-phosphate (R13199, EC 5.3.1.9). Catalysed by glucose-6-phosphate isomerase: RHABOEDO_001132.
D-Glucose 1-phosphate <=> ADP-glucose. ATP + D-Glucose 1-phosphate <=> Diphosphate + ADP-glucose (R00948, EC 2.7.7.27). Catalysed by glucose-1-phosphate adenylyltransferase: RHABOEDO_000046.
D-Glucose 1-phosphate => dTDP-glucose. dTTP + D-Glucose 1-phosphate <=> Diphosphate + dTDP-glucose (R02328, EC 2.7.7.24). Catalysed by glucose-1-phosphate thymidylyltransferase: RHABOEDO_001311.

Modules complete in this genome
UDP-GlcA/GalA biosynthesis, UDP-Glc => UDP-GlcA => UDP-GalA (M00999)
